D-alanine biosynthesis in Actinokineospora bangkokensis

Class: Amino-acid biosynthesis. Proteins placed by automatic annotation (unreviewed entries).

Sub-pathway: D-alanine from L-alanine
Step 1 of 1: alanine racemase (EC 5.1.1.1). Genes: BJP25_28655 (A0A1Q9LEY5)
  L-alanine = D-alanine [RHEA:20249]
